# Protein biosynthesis > organelle machinery > mitochondrial ribosome > small ribosomal subunit proteome > component mtRPS2

Organism: Petunia axillaris
Source: MapMan bin assignment (PLAZA 5.0)

Genes assigned to this bin (1):
- Peaxi162Scf01260g00014

Identifier: 17.7.1.2.1
Parent bin: Protein biosynthesis > organelle machinery > mitochondrial ribosome > small ribosomal subunit proteome
